GSMUA_Achr11G17510_001 targets
Musa acuminata, PlantRegMap

Method: promoter scan with the factor's binding motif, no further support

Genes with the motif in their promoter (312):
GSMUA_Achr1G23120_001, GSMUA_Achr9G29190_001, GSMUA_Achr11G25110_001, GSMUA_Achr3G11480_001, GSMUA_Achr6G19510_001, GSMUA_Achr11G13100_001, GSMUA_Achr11G20120_001, GSMUA_Achr5G27993_001, GSMUA_Achr11G16780_001, GSMUA_Achr9G02390_001, GSMUA_AchrUn_randomG12760_001, GSMUA_Achr2G15320_001, GSMUA_Achr5G29300_001, GSMUA_Achr6G08930_001, GSMUA_Achr10G25700_001, GSMUA_Achr10G07760_001, GSMUA_AchrUn_randomG17160_001, GSMUA_Achr4G03010_001, GSMUA_Achr9G21440_001, GSMUA_Achr8G19650_001, GSMUA_Achr8G22200_001, GSMUA_Achr3G06220_001, GSMUA_Achr8G27240_001, GSMUA_Achr10G24620_001, GSMUA_Achr6G25110_001,
GSMUA_AchrUn_randomG26250_001, GSMUA_Achr2G12010_001, GSMUA_Achr9G25830_001, GSMUA_Achr6G23010_001, GSMUA_AchrUn_randomG01370_001, GSMUA_Achr10G24710_001, GSMUA_Achr4G30100_001, GSMUA_Achr6G28840_001, GSMUA_Achr6G05700_001, GSMUA_Achr4G13490_001, GSMUA_Achr11G13140_001, GSMUA_Achr8G12030_001, GSMUA_AchrUn_randomG19930_001, GSMUA_Achr6G34550_001, GSMUA_Achr2G01140_001, GSMUA_Achr7G06700_001, GSMUA_Achr3G31270_001, GSMUA_Achr3G01310_001, GSMUA_Achr5G28240_001, GSMUA_Achr5G24220_001, GSMUA_Achr5G10660_001, GSMUA_Achr3G31250_001, GSMUA_AchrUn_randomG26950_001, GSMUA_Achr6G34540_001, GSMUA_Achr2G01600_001,
GSMUA_Achr11G06330_001, GSMUA_Achr1G12980_001, GSMUA_Achr10G23600_001, GSMUA_Achr11G18390_001, GSMUA_Achr1G07000_001, GSMUA_Achr1G21640_001, GSMUA_Achr1G15410_001, GSMUA_Achr5G28430_001, GSMUA_Achr8G07180_001, GSMUA_Achr10G12220_001, GSMUA_Achr3G31610_001, GSMUA_Achr10G16970_001, GSMUA_Achr3G05530_001, GSMUA_Achr9G15920_001, GSMUA_Achr3G25900_001, GSMUA_Achr5G02200_001, GSMUA_Achr3G09630_001, GSMUA_Achr4G09380_001, GSMUA_Achr6G27000_001, GSMUA_Achr1G12970_001, GSMUA_Achr8G17480_001, GSMUA_Achr3G07100_001, GSMUA_Achr11G03480_001, GSMUA_Achr5G06430_001, GSMUA_AchrUn_randomG17610_001,
GSMUA_Achr4G06670_001, GSMUA_AchrUn_randomG03740_001, GSMUA_Achr2G13942_001, GSMUA_Achr4G23830_001, GSMUA_Achr8G27090_001, GSMUA_Achr9G12530_001, GSMUA_Achr5G20070_001, GSMUA_Achr6G21900_001, GSMUA_Achr3G22730_001, GSMUA_Achr8G28860_001, GSMUA_Achr11G09560_001, GSMUA_AchrUn_randomG07490_001, GSMUA_Achr4G08600_001, GSMUA_Achr11G02720_001, GSMUA_Achr1G23540_001, GSMUA_Achr3G02360_001, GSMUA_Achr8G01880_001, GSMUA_Achr4G28880_001, GSMUA_Achr6G35680_001, GSMUA_Achr1G16520_001, GSMUA_Achr6G29810_001, GSMUA_AchrUn_randomG14580_001, GSMUA_Achr3G11220_001, GSMUA_Achr10G25020_001, GSMUA_Achr7G21100_001,
GSMUA_Achr7G12840_001, GSMUA_Achr3G01260_001, GSMUA_AchrUn_randomG08120_001, GSMUA_Achr6G00170_001, GSMUA_Achr4G20110_001, GSMUA_Achr8G04090_001, GSMUA_Achr8G26050_001, GSMUA_Achr11G02410_001, GSMUA_Achr1G19220_001, GSMUA_Achr6G29280_001, GSMUA_Achr6G26140_001, GSMUA_Achr3G08910_001, GSMUA_AchrUn_randomG23160_001, GSMUA_Achr10G29230_001, GSMUA_Achr6G11040_001, GSMUA_Achr7G01430_001, GSMUA_Achr10G27140_001, GSMUA_Achr1G13850_001, GSMUA_Achr3G27560_001, GSMUA_Achr1G03650_001, GSMUA_Achr6G28240_001, GSMUA_Achr2G23210_001, GSMUA_Achr11G14870_001, GSMUA_Achr11G00400_001, GSMUA_Achr3G19250_001,
GSMUA_Achr8G08540_001, GSMUA_Achr9G14210_001, GSMUA_AchrUn_randomG06410_001, GSMUA_Achr6G25090_001, GSMUA_AchrUn_randomG10640_001, GSMUA_Achr1G17310_001, GSMUA_Achr9G22290_001, GSMUA_Achr3G26890_001, GSMUA_AchrUn_randomG26240_001, GSMUA_Achr6G05660_001, GSMUA_Achr7G01350_001, GSMUA_Achr7G21020_001, GSMUA_Achr1G15813_001, GSMUA_Achr8G17050_001, GSMUA_Achr5G20660_001, GSMUA_Achr10G07770_001, GSMUA_Achr5G12660_001, GSMUA_Achr3G29120_001, GSMUA_Achr10G12650_001, GSMUA_Achr1G14150_001, GSMUA_AchrUn_randomG06420_001, GSMUA_AchrUn_randomG19540_001, GSMUA_Achr4G21540_001, GSMUA_Achr6G16800_001, GSMUA_Achr5G19700_001,
GSMUA_Achr4G07530_001, GSMUA_Achr3G24950_001, GSMUA_Achr6G06640_001, GSMUA_Achr8G13670_001, GSMUA_Achr3G32050_001, GSMUA_Achr1G18270_001, GSMUA_Achr4G02310_001, GSMUA_AchrUn_randomG19150_001, GSMUA_Achr10G08830_001, GSMUA_Achr7G03230_001, GSMUA_Achr5G21670_001, GSMUA_Achr3G24360_001, GSMUA_Achr4G19410_001, GSMUA_Achr5G16780_001, GSMUA_Achr7G15270_001, GSMUA_Achr11G02400_001, GSMUA_Achr9G04930_001, GSMUA_Achr5G11060_001, GSMUA_Achr2G15940_001, GSMUA_Achr9G07920_001, GSMUA_Achr2G18900_001, GSMUA_Achr8G18920_001, GSMUA_AchrUn_randomG15070_001, GSMUA_Achr4G02200_001, GSMUA_Achr7G06660_001,
GSMUA_Achr3G31220_001, GSMUA_Achr3G09730_001, GSMUA_Achr4G10120_001, GSMUA_Achr2G02690_001, GSMUA_Achr11G18400_001, GSMUA_Achr9G22890_001, GSMUA_Achr1G00180_001, GSMUA_Achr3G32510_001, GSMUA_Achr10G14930_001, GSMUA_Achr11G07900_001, GSMUA_Achr8G04100_001, GSMUA_Achr2G12480_001, GSMUA_Achr1G26630_001, GSMUA_Achr2G11130_001, GSMUA_Achr7G19700_001, GSMUA_Achr6G20260_001, GSMUA_Achr11G17400_001, GSMUA_Achr3G23860_001, GSMUA_Achr6G24170_001, GSMUA_Achr6G15370_001, GSMUA_Achr5G23110_001, GSMUA_Achr4G20960_001, GSMUA_Achr1G17670_001, GSMUA_Achr5G11650_001, GSMUA_Achr11G22940_001,
GSMUA_Achr10G10330_001, GSMUA_Achr10G25852_001, GSMUA_Achr4G01130_001, GSMUA_Achr4G19100_001, GSMUA_Achr3G06110_001, GSMUA_Achr5G08170_001, GSMUA_Achr4G24600_001, GSMUA_Achr6G18650_001, GSMUA_Achr5G28550_001, GSMUA_AchrUn_randomG07930_001, GSMUA_Achr1G22630_001, GSMUA_Achr10G12120_001, GSMUA_Achr11G03410_001, GSMUA_Achr10G23140_001, GSMUA_Achr3G09340_001, GSMUA_Achr2G08490_001, GSMUA_Achr10G20680_001, GSMUA_Achr3G07290_001, GSMUA_Achr7G05080_001, GSMUA_Achr4G08950_001, GSMUA_Achr8G30670_001, GSMUA_Achr4G17880_001, GSMUA_Achr10G28130_001, GSMUA_Achr7G12520_001, GSMUA_Achr6G32070_001,
GSMUA_Achr11G01230_001, GSMUA_Achr4G11470_001, GSMUA_Achr7G05320_001, GSMUA_Achr2G09080_001, GSMUA_Achr4G27310_001, GSMUA_Achr4G13910_001, GSMUA_AchrUn_randomG14530_001, GSMUA_Achr6G30170_001, GSMUA_Achr3G31160_001, GSMUA_Achr7G02930_001, GSMUA_Achr9G19890_001, GSMUA_Achr1G23480_001, GSMUA_Achr3G20240_001, GSMUA_Achr5G01200_001, GSMUA_Achr9G14330_001, GSMUA_AchrUn_randomG29250_001, GSMUA_Achr8G28980_001, GSMUA_Achr8G08160_001, GSMUA_Achr6G02190_001, GSMUA_Achr6G28410_001, GSMUA_Achr8G26570_001, GSMUA_Achr4G13280_001, GSMUA_Achr11G26550_001, GSMUA_Achr10G07070_001, GSMUA_Achr5G12550_001,
GSMUA_Achr7G19590_001, GSMUA_Achr4G26550_001, GSMUA_Achr6G30180_001, GSMUA_Achr4G14010_001, GSMUA_Achr8G31640_001, GSMUA_Achr8G09450_001, GSMUA_Achr6G04070_001, GSMUA_Achr9G14000_001, GSMUA_Achr11G14810_001, GSMUA_Achr7G15260_001, GSMUA_AchrUn_randomG21530_001, GSMUA_Achr11G07480_001, GSMUA_Achr4G06620_001, GSMUA_Achr4G11660_001, GSMUA_Achr2G06740_001, GSMUA_Achr2G10610_001, GSMUA_Achr6G35770_001, GSMUA_Achr1G08570_001, GSMUA_Achr11G09680_001, GSMUA_Achr3G03810_001, GSMUA_Achr4G22930_001, GSMUA_Achr6G36440_001, GSMUA_Achr8G20710_001, GSMUA_Achr6G34100_001, GSMUA_Achr11G14800_001,
GSMUA_Achr7G16420_001, GSMUA_Achr9G18410_001, GSMUA_Achr2G09330_001, GSMUA_Achr9G19230_001, GSMUA_Achr3G05370_001, GSMUA_Achr10G25030_001, GSMUA_AchrUn_randomG15910_001, GSMUA_Achr10G09570_001, GSMUA_Achr7G17880_001, GSMUA_Achr3G26130_001, GSMUA_Achr10G21760_001, GSMUA_Achr9G18430_001, GSMUA_Achr7G00140_001, GSMUA_Achr10G29970_001, GSMUA_Achr4G06410_001, GSMUA_Achr8G04110_001, GSMUA_Achr8G12350_001, GSMUA_Achr6G15640_001, GSMUA_AchrUn_randomG04480_001, GSMUA_Achr8G21520_001, GSMUA_Achr9G22750_001, GSMUA_Achr5G01900_001, GSMUA_Achr2G11090_001, GSMUA_Achr6G35780_001, GSMUA_Achr11G09570_001,
GSMUA_Achr1G19120_001, GSMUA_Achr6G35760_001, GSMUA_Achr11G03990_001, GSMUA_Achr8G33592_001, GSMUA_Achr2G12683_001, GSMUA_Achr10G19250_001, GSMUA_AchrUn_randomG06160_001, GSMUA_Achr5G27992_001, GSMUA_Achr6G23900_001, GSMUA_Achr7G24720_001, GSMUA_Achr6G27220_001, GSMUA_Achr5G20900_001
